Organism: Lolium perenne
Source: MapMan bin assignment (PLAZA 5.0)

Genes assigned to this bin (6):
V3.Lp_chr1_0G3898, V3.Lp_chr2_0G20604, V3.Lp_chr3_0G24450, V3.Lp_chr3_0G26430, V3.Lp_chr4_0G18412, V3.Lp_chr7_0.1G6506

MapMan bin: Cytoskeleton organisation > microfilament network > actin polymerisation > villin actin-crosslinking factor
Identifier: 20.2.2.5
Parent bin: Cytoskeleton organisation > microfilament network > actin polymerisation
